Siroheme biosynthesis in Desulfobotulus mexicanus

Class: Porphyrin-containing compound metabolism. Proteins placed by automatic annotation (unreviewed entries).

Sub-pathway: sirohydrochlorin from precorrin-2
Step 1 of 1: precorrin-2 dehydrogenase (EC 1.3.1.76). Genes: FIM25_05600 (A0A5Q4VE35)
  precorrin-2 + NAD(+) = sirohydrochlorin + NADH + 2 H(+) [RHEA:15613]

Not placed at a step:
Other members. Genes: cobA (FIM25_01055, A0A5Q4VGV9)
